Organism: Desulfofustis limnaeus PPLL, genome GCF_023169885.1 (Thermodesulfobacteriota); 5 of 9 orthologous groups of one pathway present.

- UbiA, 4-hydroxybenzoate polyprenyltransferase (COG0382; EC 2.5.1.39): DPPLL_RS07005 (WP_284154082.1, 296 aa)
  an all-trans-polyprenyl diphosphate + 4-hydroxybenzoate = a 4-hydroxy-3-(all-trans-polyprenyl)benzoate + diphosphate
- UbiD, 3-polyprenyl-4-hydroxybenzoate decarboxylase catalytic subunit (COG0043; EC 4.1.1.98): DPPLL_RS00670 (WP_284152906.1, 592 aa)
  a 4-hydroxy-3-(all-trans-polyprenyl)benzoate + H(+) = a 2-(all-trans-polyprenyl)phenol + CO2
- UbiX, 3-polyprenyl-4-hydroxybenzoate decarboxylase partner subunit (COG0163; EC 2.5.1.129): DPPLL_RS07000 (WP_284154081.1, 189 aa)
  dimethylallyl phosphate + FMNH2 = prenylated FMNH2 + phosphate
- AarF, Probable protein kinase of UbiI (COG0661): DPPLL_RS00480 (WP_284152870.1, 564 aa), DPPLL_RS16410 (WP_284152262.1, 550 aa)
- UbiG, 2-polyprenyl-6-hydroxyphenol methylase (COG2227; EC 2.1.1.222): DPPLL_RS04545 (WP_284153623.1, 279 aa), DPPLL_RS06270 (WP_284153959.1, 278 aa), DPPLL_RS15110 (WP_284152010.1, 246 aa)
  a 3-(all-trans-polyprenyl)benzene-1,2-diol + S-adenosyl-L-methionine = a 2-methoxy-6-(all-trans-polyprenyl)phenol + S-adenosyl-L-homocysteine + H(+)
Not found in this genome: UbiC (COG3161), UbiH (COG0654), COQ7 (COG2941), COQ4 (COG5031)

Pathway or system: Ubiquinone biosynthesis.
